Organism: Natronincola ferrireducens. Proteins placed by automatic annotation (unreviewed entries).

Member: D-alanine 2-hydroxymethyltransferase (EC 2.1.2.7). Genes: mshmt (SAMN05660472_00244, A0A1G8XK39)
  (6R)-5,10-methylene-5,6,7,8-tetrahydrofolate + D-alanine + H2O = 2-methylserine + (6S)-5,6,7,8-tetrahydrofolate [RHEA:10064]
Member: glycine hydroxymethyltransferase (EC 2.1.2.1). Genes: glyA (SAMN05660472_01564, A0A1G9CVU4)
  (6R)-5,10-methylene-5,6,7,8-tetrahydrofolate + glycine + H2O = (6S)-5,6,7,8-tetrahydrofolate + L-serine [RHEA:15481]
Member: methylenetetrahydrofolate reductase (NADH) (EC 1.5.1.54); methylenetetrahydrofolate reductase [NAD(P)H] (EC 1.5.1.20). Genes: SAMN05660472_02004 (A0A1G9EK93)
  (6S)-5-methyl-5,6,7,8-tetrahydrofolate + NAD(+) = (6R)-5,10-methylene-5,6,7,8-tetrahydrofolate + NADH + H(+) [RHEA:19821]
Member: formate--tetrahydrofolate ligase (EC 6.3.4.3). Genes: fhs (SAMN05660472_02000, A0A1G9EJT3), fhs (SAMN05660472_02636, A0A1G9HEF2)
  (6S)-5,6,7,8-tetrahydrofolate + formate + ATP = (6R)-10-formyltetrahydrofolate + ADP + phosphate [RHEA:20221]
Member: methenyltetrahydrofolate cyclohydrolase (EC 3.5.4.9); methylenetetrahydrofolate dehydrogenase (NADP(+)) (EC 1.5.1.5). Genes: folD (SAMN05660472_02002, A0A1G9EK31)
  (6R)-5,10-methenyltetrahydrofolate + H2O = (6R)-10-formyltetrahydrofolate + H(+) [RHEA:23700]
  (6R)-5,10-methylene-5,6,7,8-tetrahydrofolate + NADP(+) = (6R)-5,10-methenyltetrahydrofolate + NADPH [RHEA:22812]

Pathway: tetrahydrofolate interconversion (one-carbon metabolism) in Natronincola ferrireducens.
